# C5-Branched dibasic acid metabolism - Cryptococcus tetragattii
KEGG pathway cteg00660
Organism: Cryptococcus tetragattii (Eukaryotes > Fungi > Basidiomycetes > Tremellomycetes)
Genes are placed on KEGG's reference pathway by orthology. The organism may not use every step.
Class: Metabolism > Carbohydrate metabolism

## Reactions
  D-erythro-3-Methylmalate <=> 2-Oxobutanoate. 2-Oxobutanoate + CO2 + NADH + H+ <=> D-erythro-3-Methylmalate + NAD+ (R00994, EC 1.1.1.85). Catalysed by 3-isopropylmalate dehydrogenase: I308_101285 (91988143).
  Pyruvate => (S)-2-Acetolactate. (S)-2-Acetolactate + CO2 <=> 2 Pyruvate (R00226, EC 2.2.1.6). Catalysed by acetolactate synthase I/II/III large subunit: I308_102720 (91989576); acetolactate synthase I/III small subunit: I308_106356 (91993211).
  (3S)-Citramalyl-CoA <=> Pyruvate. (3S)-Citramalyl-CoA <=> Acetyl-CoA + Pyruvate (R00237, EC 4.1.3.25). Catalysed by (S)-citramalyl-CoA lyase: I308_100706 (91987564).
